Organism: Halogeometricum rufum. Proteins placed by automatic annotation (unreviewed entries).

Sub-pathway: heme O from protoheme
Step 1 of 1: heme o synthase (EC 2.5.1.141). Genes: ctaB (SAMN04487947_1385, A0A1I6GMS8)
  heme b + (2E,6E)-farnesyl diphosphate + H2O = Fe(II)-heme o + diphosphate [RHEA:28070]

Pathway: heme O biosynthesis (porphyrin-containing compound metabolism) in Halogeometricum rufum.
